A KEGG organism pathway
Organism: Tepidibacter hydrothermalis (Prokaryotes > Bacteria > Clostridia > Tepidibacter)
The steps and any description are KEGG's general ones. This genome's genes are matched to them by orthology.

[Reactions]
- Phosphatidate => CDP-diacylglycerol. CTP + Phosphatidate <=> Diphosphate + CDP-diacylglycerol (R01799, EC 2.7.7.41). Catalysed by phosphatidate cytidylyltransferase: P4S50_06450.
- 1,2-Diacyl-sn-glycerol => Phosphatidate. ATP + 1,2-Diacyl-sn-glycerol <=> ADP + Phosphatidate (R02240, EC 2.7.1.107). Catalysed by diacylglycerol kinase (ATP): P4S50_05910.
- Phosphatidylcholine => Choline phosphate + 1,2-Diacyl-sn-glycerol. Phosphatidylcholine + H2O <=> 1,2-Diacyl-sn-glycerol + Choline phosphate (R01312, EC 3.1.4.3). Catalysed by phospholipase C: P4S50_19730.
- sn-Glycero-3-phosphocholine => sn-Glycerol 3-phosphate + Choline. sn-Glycero-3-phosphocholine + H2O <=> Choline + sn-Glycerol 3-phosphate (R01030, EC 3.1.4.46). Catalysed by glycerophosphoryl diester phosphodiesterase: P4S50_16070.
- sn-Glycerol 3-phosphate <=> Glycerone phosphate. sn-Glycerol 3-phosphate + NAD+ <=> Glycerone phosphate + NADH + H+ (R00842, EC 1.1.1.94). Catalysed by glycerol-3-phosphate dehydrogenase (NAD(P)+): P4S50_12130.
- 1-Acyl-sn-glycerol 3-phosphate => Phosphatidate. Phosphatidate + CoA <=> 1-Acyl-sn-glycerol 3-phosphate + Acyl-CoA (R02241, EC 2.3.1.51). Catalysed by 1-acyl-sn-glycerol-3-phosphate acyltransferase: P4S50_08655, P4S50_09350.
- sn-Glycerol 3-phosphate <=> Glycerone phosphate. sn-Glycerol 3-phosphate + NADP+ <=> Glycerone phosphate + NADPH + H+ (R00844, EC 1.1.1.94). Catalysed by glycerol-3-phosphate dehydrogenase (NAD(P)+): P4S50_12130.
- sn-Glycerol 3-phosphate <=> Glycerone phosphate. sn-Glycerol 3-phosphate + FAD <=> Glycerone phosphate + FADH2 (R00848, EC 1.1.5.3). Catalysed by glycerol-3-phosphate dehydrogenase: P4S50_16710, P4S50_19635.
- sn-Glycerol 3-phosphate => 1-Acyl-sn-glycerol 3-phosphate. Acyl phosphate + sn-Glycerol 3-phosphate <=> 1-Acyl-sn-glycerol 3-phosphate + Orthophosphate (R12241, EC 2.3.1.275). Catalysed by acyl phosphate:glycerol-3-phosphate acyltransferase: plsY (P4S50_12135).
- Phosphatidylethanolamine => Ethanolamine phosphate + 1,2-Diacyl-sn-glycerol. Phosphatidylethanolamine + H2O <=> 1,2-Diacyl-sn-glycerol + Ethanolamine phosphate (R02052, EC 3.1.4.3). Catalysed by phospholipase C: P4S50_19730.
- sn-Glycero-3-phosphoethanolamine => Ethanolamine + sn-Glycerol 3-phosphate. sn-Glycero-3-phosphoethanolamine + H2O <=> Ethanolamine + sn-Glycerol 3-phosphate (R01470, EC 3.1.4.46). Catalysed by glycerophosphoryl diester phosphodiesterase: P4S50_16070.
- CDP-diacylglycerol => Phosphatidylglycerophosphate. CDP-diacylglycerol + sn-Glycerol 3-phosphate <=> CMP + Phosphatidylglycerophosphate (R01801, EC 2.7.8.5). Catalysed by CDP-diacylglycerol---glycerol-3-phosphate 3-phosphatidyltransferase: pgsA (P4S50_06570).
- Phosphatidylglycerol => 1,2-Diacyl-sn-glycerol + 1,2-Diacyl-sn-glycerol. Phosphatidylglycerol + H2O <=> 1,2-Diacyl-sn-glycerol + sn-Glycerol 3-phosphate (R02027, EC 3.1.4.3). Catalysed by phospholipase C: P4S50_19730.
- Phosphatidylglycerol => Cardiolipin. 2 Phosphatidylglycerol <=> Cardiolipin + Glycerol (R07390, EC 2.7.8.-). Catalysed by cardiolipin synthase A/B: cls (P4S50_06015), cls (P4S50_16620).

The pathway described above: Glycerophospholipid metabolism - Tepidibacter hydrothermalis
KEGG pathway thyr00564
Class: Metabolism > Lipid metabolism
